L-valine biosynthesis in Catenovulum agarivorans DS-2

Class: Amino-acid biosynthesis. Proteins placed by automatic annotation (unreviewed entries).

Sub-pathway: L-valine from pyruvate
Step 1 of 4: acetolactate synthase (EC 2.2.1.6). Genes: DS2_16204 (W7Q9Q6), DS2_15899 (W7QII0), DS2_16199 (W7QTF8)
  2 pyruvate + H(+) = (2S)-2-acetolactate + CO2 [RHEA:25249]
Step 2 of 4: ketol-acid reductoisomerase (NADP(+)) (EC 1.1.1.86); ketol-acid reductoisomerase [NAD(P)(+)] (EC 1.1.1.383). Genes: ilvC (DS2_13174, W7QBK0)
  (2R)-2,3-dihydroxy-3-methylbutanoate + NADP(+) = (2S)-2-acetolactate + NADPH + H(+) [RHEA:22068]
  (2R,3R)-2,3-dihydroxy-3-methylpentanoate + NADP(+) = (S)-2-ethyl-2-hydroxy-3-oxobutanoate + NADPH + H(+) [RHEA:13493]
Step 3 of 4: dihydroxy-acid dehydratase (EC 4.2.1.9). Genes: ilvD (DS2_15914, W7QTI1)
  (2R)-2,3-dihydroxy-3-methylbutanoate = 3-methyl-2-oxobutanoate + H2O [RHEA:24809]
  (2R,3R)-2,3-dihydroxy-3-methylpentanoate = (S)-3-methyl-2-oxopentanoate + H2O [RHEA:27694]
Step 4 of 4: branched-chain-amino-acid transaminase (EC 2.6.1.42). Genes: ilvE (DS2_15909, W7Q7I3)
  L-isoleucine + 2-oxoglutarate = (S)-3-methyl-2-oxopentanoate + L-glutamate [RHEA:24801]
  L-leucine + 2-oxoglutarate = 4-methyl-2-oxopentanoate + L-glutamate [RHEA:18321]
  L-valine + 2-oxoglutarate = 3-methyl-2-oxobutanoate + L-glutamate [RHEA:24813]
